One subsystem of KBase model GCF_000013705.1, a genome-scale metabolic model of Methylobacillus flagellatus KT: 6 reactions and 7 genes.
The model file names no subsystems; reactions are grouped by the subsystem or pathway that their identifiers have in BiGG, VMH, KEGG or MetaCyc, so a group may be only a fragment of its pathway.

- ATP + Toxopyrimidine ⇌ ADP + H+ + 4-Amino-5-phosphomethyl-2-methylpyrimidine in the cytosol. ATP:4-amino-5-hydroxymethyl-2-methylpyrimidine 5-phosphotransferase (EC 2.7.1.49), encoded by MFLA_RS05110 and MFLA_RS13565 and MFLA_RS04380.
- ATP + H+ + 4-Amino-5-phosphomethyl-2-methylpyrimidine ⇌ ADP + 4-Amino-2-methyl-5-diphosphomethylpyrimidine in the cytosol. ATP:4-amino-2-methyl-5-phosphomethylpyrimidine phosphotransferase (EC 2.7.4.7), encoded by MFLA_RS05110 and MFLA_RS13565 and MFLA_RS04380.
- 4-Methyl-5--2-phosphoethyl-thiazole + 4-Amino-2-methyl-5-diphosphomethylpyrimidine ⇌ PPi + Thiamine phosphate in the cytosol. 2-methyl-4-amino-5-hydroxymethylpyrimidine-diphosphate:4-methyl-5-(2-phosphoethyl)-thiazole 2-methyl-4-aminopyridine-5-methenyltransferase (EC 2.5.1.3), encoded by MFLA_RS13570.
- ATP + H+ + Thiamine phosphate ⇌ ADP + TPP in the cytosol. ATP:thiamin-phosphate phosphotransferase (EC 2.7.4.16), encoded by MFLA_RS02940.
- Glycine → 3 H+ + Iminoglycine in the cytosol. glycine oxidase (EC 1.4.3.19), encoded by MFLA_RS00715.
- Pyruvate + H+ + Glyceraldehyde3-phosphate → CO2 + 1-deoxy-D-xylulose5-phosphate in the cytosol. 1-Deoxy-D-xylulose-5-phosphate pyruvate-lyase (carboxylating) (EC 2.2.1.7), encoded by MFLA_RS10915.

Genes: MFLA_RS13570, MFLA_RS05110, MFLA_RS13565, MFLA_RS04380, MFLA_RS00715, MFLA_RS10915, MFLA_RS02940

Subsystem: Thiamine metabolism